Organism: Amycolatopsis eburnea. Proteins placed by automatic annotation (unreviewed entries).

Sub-pathway: betaine aldehyde from choline (cytochrome c reductase route)
Step 1 of 1: choline dehydrogenase (EC 1.1.99.1). Genes: betA (EIY87_29865, A0A3R9DGM3)
  choline + A = betaine aldehyde + AH2 [RHEA:17433]

Pathway: betaine biosynthesis via choline pathway (amine and polyamine biosynthesis) in Amycolatopsis eburnea.
